EMBL GEMs Microbacterium hominis NBRC 15708: Pyrimidine metabolism
Organism: Microbacterium hominis NBRC 15708
3 reactions and 2 genes.
The model file names no subsystems; reactions are grouped by the subsystem or pathway that their identifiers have in BiGG, VMH, KEGG or MetaCyc, so a group may be only a fragment of its pathway.

1. DCMP deaminase (DCMPDA), EC 3.5.4.12
   DCMP + H+ + H2O ⇌ DUMP + Ammonium  (cytosol)
   Genes: WP_060960768.1

2. DCTP deaminase (DCTPD2), EC 3.5.4.13
   CTP + H+ + H2O → Ammonium + UTP  (cytosol)
   Genes: WP_061782197.1

3. Pyrimidine-nucleoside phosphorylase (cytosine) (PYNP1), EC 2.4.2.2
   Cytosine + Alpha-D-Ribose 1-phosphate → Cytidine + Phosphate  (cytosol)